Pyruvate fermentation in Arcticibacter tournemirensis

Class: Fermentation. Proteins placed by automatic annotation (unreviewed entries).

Sub-pathway: formate from pyruvate
Step 1 of 1: formate C-acetyltransferase (EC 2.3.1.54). Genes: pflB (F1649_00220, A0A5M9HMQ7)
  formate + acetyl-CoA = pyruvate + CoA [RHEA:11844]
